One subsystem of EMBL GEMs Novosphingobium resinovorum SA1, a genome-scale metabolic model of Novosphingobium resinovorum SA1: 5 reactions and 3 genes.
The model file names no subsystems; reactions are grouped by the subsystem or pathway that their identifiers have in BiGG, VMH, KEGG or MetaCyc, so a group may be only a fragment of its pathway.

1. Nicotinate-mononucleotide adenylyltransferase, EC 6.3.5.1
   ATP + Deamino-NAD+ + L-Glutamine + H2O -> AMP + L-Glutamate + H+ + NAD+ + Diphosphate  (cytosol)
   Genes: BES08_RS11245 or BES08_RS17615

2. Nicotinamide ribonucleotide phosphohydrolase, EC 3.1.3.5
   H2O + NMN -> Phosphate + N Ribosylnicotinamide C11H15N2O5  (cytosol)
   Genes: BES08_RS29760

3. Purine nucleoside phosphorylase, EC 2.4.2.1
   Phosphate + N Ribosylnicotinamide C11H15N2O5 <-> H+ + Nicotinamide + Alpha-D-Ribose 1-phosphate  (cytosol)

4. Nicotinate D-ribonucleotide synthase (ATP), EC 2.7.1.173
   ATP + Nicotinate D-ribonucleoside -> ADP + H+ + Nicotinate D-ribonucleotide  (cytosol)
   Genes: BES08_RS29760

5. 5'-nucleotidase, EC 3.1.3.5
   H2O + Nicotinate D-ribonucleotide -> Phosphate + Nicotinate D-ribonucleoside  (cytosol)
   Genes: BES08_RS29760

Subsystem: NAD Metabolism